DNA replication in Aphanothece sacrum FPU1

Class: Genetic information processing. Proteins placed by automatic annotation (unreviewed entries).

Member: ribonucleoside-diphosphate reductase (EC 1.17.4.1). Genes: AsFPU1_1252 (A0A401IEY8), AsFPU1_1259 (A0A401IF80)
  a 2'-deoxyribonucleoside 5'-diphosphate + [thioredoxin]-disulfide + H2O = a ribonucleoside 5'-diphosphate + [thioredoxin]-dithiol [RHEA:23252]
